Organism: Hyphococcus luteus. Proteins placed by automatic annotation (unreviewed entries).

Sub-pathway: 7,8-dihydroneopterin triphosphate from GTP
Step 1 of 1: GTP cyclohydrolase I (EC 3.5.4.16). Genes: folE (CW354_21885, A0A2S7JZC7), folE2 (CW354_02515, A0A2S7KB94)
  GTP + H2O = 7,8-dihydroneopterin 3'-triphosphate + formate + H(+) [RHEA:17473]

Pathway: 7,8-dihydroneopterin triphosphate biosynthesis (cofactor biosynthesis) in Hyphococcus luteus.
